N(7)-methylguanine-tRNA biosynthesis in Coccidioides immitis RS

Class: tRNA modification. Proteins placed by automatic annotation (unreviewed entries).

Member: tRNA (guanine(46)-N(7))-methyltransferase (EC 2.1.1.33). Genes: TRM8 (CIMG_07090, A0A0E1RW79)
  guanosine(46) in tRNA + S-adenosyl-L-methionine = N(7)-methylguanosine(46) in tRNA + S-adenosyl-L-homocysteine [RHEA:42708]
